Target: Gad1
Organism: Mus musculus (translated from human by orthology)
Identifier: P48318
Protein name: Glutamate decarboxylase 1

Regulation collected from pathway and interaction resources:
1. Ppp3ca (Protein phosphatase 3 catalytic subunit alpha) acts on Gad1 [DEPOD; PMID 15147202, 7896780]
2. Ppp3cb (Serine/threonine-protein phosphatase 2B catalytic subunit beta isoform) acts on Gad1 [DEPOD; PMID 15147202, 7896780]
3. Ppp3cc acts on Gad1 [DEPOD; PMID 15147202, 7896780]
4. Ppp1ca (Serine/threonine-protein phosphatase PP1-alpha catalytic subunit) acts on Gad1 [DEPOD; PMID 15147202]
5. Ppp1cb (Serine/threonine-protein phosphatase PP1-beta catalytic subunit) acts on Gad1 [DEPOD; PMID 15147202]
6. Ppp1cc (Serine/threonine-protein phosphatase PP1-gamma catalytic subunit) acts on Gad1 [DEPOD; PMID 15147202]
7. Ppp2ca (Serine/threonine-protein phosphatase 2A catalytic subunit alpha isoform) acts on Gad1 [DEPOD, HPRD; PMID 15147202]
8. Ppp2cb (Serine/threonine-protein phosphatase 2A catalytic subunit beta isoform) acts on Gad1 [DEPOD, HPRD; PMID 15147202]
9. Prkaca (cAMP-dependent protein kinase catalytic subunit alpha) acts on Gad1 [HPRD, PhosphoSite, iPTMnet; PMID 15147202]
10. Prkce (Protein kinase C epsilon type) inhibits Gad1 [HPRD, HPRD-phos, PhosphoPoint, PhosphoSite, SIGNOR, iPTMnet; PMID 15147202]
11. Dnmt1 (DNA (cytosine-5)-methyltransferase 1) represses transcription of Gad1 [ExTRI, GEREDB, SIGNOR, TRRUST, DoRothEA confidence D; PMID 16113080, 17065238, 19029285]
12. Ctnnb1 (Catenin beta-1) induces transcription of Gad1 [TFactS; PMID 12782598, 15592430]
13. Ar (Androgen receptor) regulates transcription of Gad1 [HTRIdb; PMID 20610535]
14. Arnt (Aryl hydrocarbon receptor nuclear translocator) induces transcription of Gad1 [TRRUST, DoRothEA confidence D; PMID 18335162]
15. Ascl1 (Achaete-scute homolog 1) induces transcription of Gad1 [Pavlidis2021; PMID 24682237]
16. Creb1 (Cyclic AMP-responsive element-binding protein 1) induces transcription of Gad1 [TFactS; PMID 14973073]
17. Dlx1 (Homeobox protein DLX-1) induces transcription of Gad1 [Pavlidis2021; PMID 28821666]
18. Dlx2 (Homeobox protein DLX-2) induces transcription of Gad1 [Pavlidis2021; PMID 28821666]
19. Foxp3 (Forkhead box protein P3) regulates transcription of Gad1 [HTRIdb; PMID 20554955]
20. Hdac1 (Histone deacetylase 1) represses transcription of Gad1 [SIGNOR, TRRUST; PMID 19029285]
21. Mecp2 (Methyl-CpG-binding protein 2) represses transcription of Gad1 [SIGNOR, TRRUST, DoRothEA confidence D; PMID 19029285]
22. Phosphorylation at Thr90 by Prkce [SIGNOR; PMID 15147202]
23. Dephosphorylation at Thr92 by Ppp3ca [DEPOD; PMID 15147202, 7896780]; Ppp3cb [DEPOD; PMID 15147202, 7896780]; Ppp3cc [DEPOD; PMID 15147202, 7896780]; Ppp1ca [DEPOD; PMID 15147202]; Ppp1cb [DEPOD; PMID 15147202]; Ppp1cc [DEPOD; PMID 15147202]; Ppp2ca [DEPOD; PMID 15147202]; Ppp2cb [DEPOD; PMID 15147202]
24. Phosphorylation at Thr92 by Prkce [HPRD, KEA, PhosphoSite, SIGNOR; PMID 15147202]; Prkaca [HPRD, PhosphoSite]
25. Binding partners, no direction known: Abl1 [DOMINO, SPIKE; PMID 17474147]; Agtrap [HINT, HuRI, IntAct; PMID 26871637, 32296183]; Cmtm5 [HINT, HuRI, IntAct; PMID 26871637, 21516116, 25416956, 32296183]; Fyn [DOMINO, SPIKE; PMID 17474147]; Gad1 [DIP, HINT; PMID 17384644, 23126365]; Haao [HPRD, HuRI, IntAct, SPIKE; PMID 16189514, 25416956, 31515488, 32296183]; Mal2 [HINT, HuRI, IntAct; PMID 26871637, 32296183]; Nck1 [DOMINO, SPIKE; PMID 17474147]